L-tyrosine biosynthesis in Paenibacillus dendrobii

Class: Amino-acid biosynthesis. Proteins placed by automatic annotation (unreviewed entries).

Sub-pathway: (4-hydroxyphenyl)pyruvate from prephenate (NAD(+) route)
Step 1 of 1: prephenate dehydrogenase (EC 1.3.1.12). Genes: GRF59_13885 (A0A7X3LHY6)
  prephenate + NAD(+) = 3-(4-hydroxyphenyl)pyruvate + CO2 + NADH [RHEA:13869]
